Cell wall organisation > lignin > monolignol biosynthesis
Triticum turgidum, MapMan bin assignment (PLAZA 5.0)

Identifier: 21.6.1
Parent bin: Cell wall organisation > lignin
Child terms with annotated genes: Cell wall organisation > lignin > monolignol biosynthesis > hydroxycinnamoyl-CoA:quinate/shikimate O-hydroxycinnamoyltransferase (HCT) (4); Cell wall organisation > lignin > monolignol biosynthesis > Cyt-P450 hydroxylase electron supply (4); Cell wall organisation > lignin > monolignol biosynthesis > p-coumaroyl shikimate/quinate 3'-hydroxylase (C3'H) (5); Cell wall organisation > lignin > monolignol biosynthesis > caffeoyl-CoA 3-O-methyltransferase (CCoA-OMT) (12); Cell wall organisation > lignin > monolignol biosynthesis > cinnamoyl-CoA reductase (CCR) (20); Cell wall organisation > lignin > monolignol biosynthesis > ferulate 5-hydroxylase (F5H) (8); Cell wall organisation > lignin > monolignol biosynthesis > caffeic acid O-methyltransferase (COMT) (2); Cell wall organisation > lignin > monolignol biosynthesis > cinnamyl-alcohol dehydrogenase (2); Cell wall organisation > lignin > monolignol biosynthesis > Cyt-P450 hydroxylase scaffold protein (MSBP) (10)

Cell wall organisation > lignin > monolignol biosynthesis > hydroxycinnamoyl-CoA:quinate/shikimate O-hydroxycinnamoyltransferase (HCT) (4):
TRITD2Bv1G177980, TRITD3Bv1G000290, TRITD6Bv1G000300, TRITD6Bv1G130370

Cell wall organisation > lignin > monolignol biosynthesis > Cyt-P450 hydroxylase electron supply (4):
TRITD2Av1G273260, TRITD2Bv1G236570, TRITD5Av1G194430, TRITD5Bv1G187310

Cell wall organisation > lignin > monolignol biosynthesis > p-coumaroyl shikimate/quinate 3'-hydroxylase (C3'H) (5):
TRITD3Bv1G186150, TRITD3Av1G205420, TRITD1Bv1G174430, TRITD4Bv1G206350, TRITD1Av1G185970

Cell wall organisation > lignin > monolignol biosynthesis > caffeoyl-CoA 3-O-methyltransferase (CCoA-OMT) (12):
TRITD1Bv1G004290, TRITD1Bv1G004310, TRITD1Bv1G011500, TRITD4Av1G249360, TRITD5Av1G156980, TRITD7Av1G017650, TRITD7Av1G037730, TRITD7Av1G088270, TRITD7Av1G088430, TRITD7Bv1G010100, TRITD7Bv1G062410, TRITD7Bv1G062440

Cell wall organisation > lignin > monolignol biosynthesis > cinnamoyl-CoA reductase (CCR) (20):
TRITD5Av1G122550, TRITD5Av1G143390, TRITD5Av1G209830, TRITD5Av1G209850, TRITD5Bv1G029970, TRITD5Bv1G030050, TRITD5Bv1G100710, TRITD5Bv1G133070, TRITD5Bv1G206400, TRITD5Bv1G206410, TRITD6Av1G052830, TRITD6Av1G217630, TRITD6Av1G217680, TRITD6Av1G217760, TRITD6Bv1G065010, TRITD6Bv1G216260, TRITD6Bv1G216360, TRITD6Bv1G216520, TRITD7Av1G046390, TRITD7Bv1G020000

Cell wall organisation > lignin > monolignol biosynthesis > ferulate 5-hydroxylase (F5H) (8):
TRITD2Av1G267980, TRITD2Bv1G190600, TRITD1Bv1G195640, TRITD2Av1G228930, TRITD3Bv1G015730, TRITD2Bv1G231800, TRITD1Bv1G004470, TRITD7Bv1G144210

Cell wall organisation > lignin > monolignol biosynthesis > caffeic acid O-methyltransferase (COMT) (2):
TRITD7Av1G177730, TRITD7Bv1G139190

Cell wall organisation > lignin > monolignol biosynthesis > cinnamyl-alcohol dehydrogenase (2):
TRITD6Bv1G079890, TRITD6Av1G074940

Cell wall organisation > lignin > monolignol biosynthesis > Cyt-P450 hydroxylase scaffold protein (MSBP) (10):
TRITD1Av1G111660, TRITD6Bv1G205870, TRITD6Av1G209330, TRITD4Av1G017410, TRITD1Av1G111450, TRITD4Av1G064510, TRITD1Bv1G112660, TRITD4Bv1G111060, TRITD1Bv1G112620, TRITD6Bv1G138380
